AGORA2 Roseburia faecis ERR1022321: Alanine and aspartate metabolism
Organism: Roseburia faecis ERR1022321
8 reactions and 9 genes.

1. Alanine Racemase (ALAR), EC 5.1.1.1
   L-alanine <=> D-alanine  (cytosol)
   Genes: ERR1022321.contigs.RAST.CDS.3123

2. D-alanine--D-alanine ligase (EC 6.3.2.4) (ALAALA)
   2 D-alanine + ATP => ADP + D-Alanyl-D-alanine + H+ + phosphate  (cytosol)

3. Argininosuccinate Synthase (ARGSS), EC 6.3.4.5
   L-aspartate + ATP + L-citrulline => AMP + N(omega)-(L-Arginino)succinate + H+ + Diphosphate  (cytosol)
   Genes: ERR1022321.contigs.RAST.CDS.3325

4. Argininosuccinate Lyase (ARGSL), EC 4.3.2.1
   N(omega)-(L-Arginino)succinate <=> L-arginine + Fumarate  (cytosol)
   Genes: ERR1022321.contigs.RAST.CDS.3064

5. Asparagine Synthase (Glutamine-Hydrolysing) (ASNS1), EC 6.3.5.4
   L-aspartate + ATP + L-glutamine + H2O => AMP + L-asparagine + L-glutamate + H+ + Diphosphate  (cytosol)
   Genes: ERR1022321.contigs.RAST.CDS.2074 or ERR1022321.contigs.RAST.CDS.2073

6. Aspartate Transaminase (ASPTA), EC 2.6.1.1
   2-Oxoglutarate + L-aspartate <=> L-glutamate + Oxaloacetate  (cytosol)
   Genes: ERR1022321.contigs.RAST.CDS.3527 or ERR1022321.contigs.RAST.CDS.2319

7. asparagine synthetase (ASNS2), EC 6.3.1.1
   L-aspartate + ATP + Ammonium => AMP + L-asparagine + H+ + Diphosphate  (cytosol)
   Genes: ERR1022321.contigs.RAST.CDS.1005

8. L-aspartase (ASPT), EC 4.3.1.1
   L-aspartate => Fumarate + Ammonium  (cytosol)
   Genes: ERR1022321.contigs.RAST.CDS.2756

Genes: ERR1022321.contigs.RAST.CDS.3123, ERR1022321.contigs.RAST.CDS.3064, ERR1022321.contigs.RAST.CDS.3325, ERR1022321.contigs.RAST.CDS.2074, ERR1022321.contigs.RAST.CDS.2073, ERR1022321.contigs.RAST.CDS.1005, ERR1022321.contigs.RAST.CDS.2756, ERR1022321.contigs.RAST.CDS.3527, ERR1022321.contigs.RAST.CDS.2319